EMBL GEMs Lamprocystis purpurea DSM 4197: Energy Metabolism
Organism: Lamprocystis purpurea DSM 4197
7 reactions and 16 genes.
The model file names no subsystems; reactions are grouped by the subsystem or pathway that their identifiers have in BiGG, VMH, KEGG or MetaCyc, so a group may be only a fragment of its pathway.

reaction | equation | compartment | EC | gene rule | PMID
FERIRDe: Quinon:iron(III) oxidoreductase | 2 Fe3+ [extracellular space] + Ubiquinol [cytosol] => 2 Fe2+ [extracellular space] + 2 H+ [extracellular space] + Ubiquinone [cytosol] | several | - | - | -
NADHDH: NADH dehydrogenase | 3 H+ [cytosol] + Nicotinamide adenine dinucleotide - reduced [cytosol] + Ubiquinone [cytosol] => Nicotinamide adenine dinucleotide [cytosol] + 2 H+ [extracellular space] + Ubiquinol [cytosol] | several | - | WP_020504157.1 or WP_020504786.1 or WP_020507597.1 or WP_020507598.1 or WP_020507599.1 or WP_020507600.1 or WP_026199746.1 | -
CYTBCYTC: Cytochrome b Cytochrome c electron transfer | Ferrocytochrome c C42H53FeN8O6S2 + Ferricytochrome c <=> Ferricytochrome b + Ferrocytochrome C | cytosol | - | WP_020503641.1 | -
CYTBMQOR2pp: Cytochrome b Menaquinone oxidoreductase | Menaquinol 8 [cytosol] + 2 Ferricytochrome b [cytosol] => Menaquinone 8 [cytosol] + 2 H+ [periplasm] + 2 Ferrocytochrome c C42H53FeN8O6S2 [cytosol] | several | - | WP_020505515.1 | -
HYD2: Hydrogenase (menaquinone8: 2 protons) | 2 H+ [cytosol] + H2 [cytosol] + Menaquinone 8 [cytosol] => Menaquinol 8 [cytosol] + 2 H+ [extracellular space] | several | - | (WP_020503333.1 and WP_026199142.1) or (WP_020502966.1 and WP_020502968.1 and WP_020502969.1) | -
RDXR: Rubredoxin oxidoreductase | Nicotinamide adenine dinucleotide - reduced + 2 Rubredoxin oxidized => H+ + Nicotinamide adenine dinucleotide + 2 Rubredoxin reduced | cytosol | - | WP_020507843.1 and WP_026199401.1 | -
ROO: Rubredoxin oxygen reductase | 4 H+ + O2 + 4 Rubredoxin reduced => 2 H2O + 4 Rubredoxin oxidized | cytosol | - | - | -

Genes: WP_020503641.1, WP_020505515.1, WP_020503333.1, WP_026199142.1, WP_020502966.1, WP_020502968.1, WP_020502969.1, WP_020504157.1, WP_020504786.1, WP_020507597.1, WP_020507598.1, WP_020507599.1, WP_020507600.1, WP_026199746.1, WP_020507843.1, WP_026199401.1